Organism: Musa balbisiana
Source: MbalbisianaCyc enzyme list, placed on PMN pathways by enzyme name (computationally predicted pathway/genome database)

Steps:
1. acrolein + NADPH + H+ <=> allyl alcohol + NADP+ (EC 1.1.1.54)
   enzyme: acrolein aldehyde reductase, encoded by ITC1587_BCHR1_G00262, ITC1587_BCHR4_G10991
2. acrolein + NADPH + H+ => 1-propanal + NADP+ (EC 1.3.1)
   no enzyme is linked to this step in the database
3. H+ + methylglyoxal + NADPH => hydroxyacetone + NADP+ (EC 1.1.1.21)
   enzyme: methylglyoxal reductase, encoded by ITC1587_BCHR9_G27873, ITC1587_BCHR6_G17204, ITC1587_BCHR6_G17208, ITC1587_BCHR8_G21841, ITC1587_BCHR7_G18680, ITC1587_BCHR7_G19255, ITC1587_BCHR1_G00262, ITC1587_BCHR4_G10924, ITC1587_BCHR4_G10991, ITC1587_BCHR4_G11289, ITC1587_BCHR8_G23806
4. (Z)-3-hexanal + NADPH + H+ => (Z)-hex-3-en-ol + NADP+ (EC 1.1.1)
   enzyme: cis-3-hexenal reducatase, encoded by ITC1587_BCHR9_G27873, ITC1587_BCHR6_G17204, ITC1587_BCHR6_G17208, ITC1587_BCHR8_G21841, ITC1587_BCHR7_G18680, ITC1587_BCHR7_G19255, ITC1587_BCHR4_G10924, ITC1587_BCHR4_G11289, ITC1587_BCHR8_G23806
5. (E)-2-hexenal + NADPH + H+ => (E)-2-hexenol + NADP+ (EC 1.1.1.2)
   enzyme: trans-2-hexenal reductase, encoded by ITC1587_BCHR9_G27873, ITC1587_BCHR6_G17204, ITC1587_BCHR6_G17208, ITC1587_BCHR8_G21841, ITC1587_BCHR7_G18680, ITC1587_BCHR7_G19255, ITC1587_BCHR1_G00262, ITC1587_BCHR4_G10924, ITC1587_BCHR4_G10991, ITC1587_BCHR4_G11289, ITC1587_BCHR8_G23806
6. (E)-2-pentenal + NADPH + H+ => (E)-2-pentenol + NADP+ (EC 1.1.1)
   enzyme: trans-2-pentenal reductase, encoded by ITC1587_BCHR9_G27873, ITC1587_BCHR6_G17204, ITC1587_BCHR6_G17208, ITC1587_BCHR8_G21841, ITC1587_BCHR7_G18680, ITC1587_BCHR7_G19255, ITC1587_BCHR1_G00262, ITC1587_BCHR4_G10924, ITC1587_BCHR4_G10991, ITC1587_BCHR4_G11289, ITC1587_BCHR8_G23806
7. trans-4-hexen-3-one + NADPH + H+ => hexan-3-one + NADP+ (EC 1.3.1)
   no enzyme is linked to this step in the database
8. pent-1-en-3-one + NADPH + H+ => 1-pentan-3-one + NADP+ (EC 1.3.1)
   no enzyme is linked to this step in the database
9. but-1-en-3-one + NADPH + H+ => butan-2-one + NADP+ (EC 1.3.1)
   no enzyme is linked to this step in the database
10. (Z)-but-2-enal + NADPH + H+ => 1-butanal + NADP+ (EC 1.3.1)
   no enzyme is linked to this step in the database

Genes (11): ITC1587_BCHR1_G00262, ITC1587_BCHR4_G10991, ITC1587_BCHR9_G27873, ITC1587_BCHR6_G17204, ITC1587_BCHR6_G17208, ITC1587_BCHR8_G21841, ITC1587_BCHR7_G18680, ITC1587_BCHR7_G19255, ITC1587_BCHR4_G10924, ITC1587_BCHR4_G11289, ITC1587_BCHR8_G23806

The pathway described above is: detoxification of reactive carbonyls in chloroplasts

Identifier: PWY-6786
Synonyms: detoxification of small reactive electrophile species in chloroplasts
Pathway class: Metabolic Clusters; Detoxification
Linked pathways: (Z)-3-hexanal -> lipid peroxidation; (E)-2-pentenal -> lipid peroxidation; pent-1-en-3-one -> lipid peroxidation; (E)-2-hexenal -> lipd peroxidation; trans-4-hexen-3-one -> lipid peroxidation; but-1-en-3-one -> lipid peroxidation; (Z)-but-2-enal -> lipid peroxidation; acrolein -> lipid peroxidation
Evidence in the reference record: author statement, experimental
References: PMID 21169366, 19616008

Summary (from the reference record of this pathway):
General Background Oxidative stress in plants often occurs in response to biotic and abiotic stresses. The reactive oxygen species that form under oxidative stress can damage numerous biomolecules, including proteins and lipids. The chloroplast, an organelle often subject to oxidative stress, contains a high proportion of linolenic and linoleic acids in its membrane. When these prevalent fatty acids undergo lipid peroxidation, a variety of short-chain carbonyls may be formed. A subset of these, α,β-unsaturated carbonyls, such as acrolein are known to cause damage to cells and tissues. In chloroplasts, this damage can threaten to disrupt to vital process of photosynthesis [PMID 18538576, 19578873, 12694595]. Therefore, several mechnisms for detoxifying these reactive carbonyl compounds are present in chloroplasts [PMID 21169366]. Glutathione-S-transferase (GST)-based modification of toxic compounds is one robust system that is supported by high levels of glutathione in the chloroplast. But, there is evidence that compounds such as acrolein reduce the rate of photosynthesis when glutathione needed for detoxification in not available to allow the function of several Calvin cycle enzymes [PMID 19578873]. The NADPH-dependent set of reactions depicted in this metabolic cluster provide another means for reducing the toxicity of reactive eletrophilic carbonyl compounds in the chloroplast [PMID 21169366, 19616008]. Similar pathways for detoxification are likely to exist in the mitochondria and cytosol, but, they will be carried out by a set of related enzymes present in those compartments [PMID 21169366]. About This Pathway Two different type of enzymatic activities that can be used to minimize the threat posed by reactive carbonyl compounds are shown in this metabolic cluster. AOR acts to reduce the the unsaturated bond on α,β-unsaturated carbonyls, leading to the production of saturated ketones and aldehydes. Although the action of this enzyme is important, it cannot detoxify the whole assortment of reactive carbonyl compounds on its own. First, it does not show strong activity against α,β-unsaturated carbonyls that have more than 5 carbons. Second, the saturated aldehydes produced by AOR can also be dangerous to the plant. Therefore, additional enzymes with over-lapping substrate specificities, namely, a chloroplastic aldo-keto reductase and chloroplastic aldehyde reductase contribute to the protection of this organelle by reducing the carbonyl groups on toxic compounds to yield the corresponding alcohols [PMID 21169366, 19616008].
